A KEGG organism pathway
Organism: Actinocatenispora sera (Prokaryotes > Bacteria > Actinomycetota > Actinocatenispora)
Derived from the reference map by orthology, which does not show that the pathway is active here.

## Reactions
- UDP-glucose <=> UDP-glucuronate. UDP-glucose + H2O + 2 NAD+ <=> UDP-glucuronate + 2 NADH + 2 H+ (R00286, EC 1.1.1.22). Catalysed by UDPglucose 6-dehydrogenase: Asera_24770.
- Xylitol <=> D-Xylulose. Xylitol + NAD+ <=> D-Xylulose + NADH + H+ (R01896, EC 1.1.1.14). Catalysed by L-iditol 2-dehydrogenase: Asera_36630.
- D-Xylulose <=> D-Xylulose 5-phosphate. ATP + D-Xylulose <=> ADP + D-Xylulose 5-phosphate (R01639, EC 2.7.1.17). Catalysed by xylulokinase: xylB (Asera_42610), Asera_48460.
- D-Glucose 1-phosphate => UDP-glucose. UTP + D-Glucose 1-phosphate <=> Diphosphate + UDP-glucose (R00289, EC 2.7.7.9). Catalysed by UTP--glucose-1-phosphate uridylyltransferase: Asera_03070, Asera_47980.
- 2-Dehydro-3-deoxy-D-xylonate => 2,5-Dioxopentanoate. 2-Dehydro-3-deoxy-D-xylonate <=> 2,5-Dioxopentanoate + H2O (R09186, EC 4.2.1.141). Catalysed by 2-dehydro-3-deoxy-D-arabinonate dehydratase: Asera_13690.
- D-Ribulose 5-phosphate <=> D-Xylulose 5-phosphate (R01529, EC 5.1.3.1). Catalysed by ribulose-phosphate 3-epimerase: rpe (Asera_43600).
- D-Ribulose <=> D-Ribulose 5-phosphate. ATP + D-Ribulose <=> ADP + D-Ribulose 5-phosphate (R01526, EC 2.7.1.47). Catalysed by D-ribulokinase: Asera_11110.
- D-Ribulose 1-phosphate <=> Glycerone phosphate + Glycolaldehyde (R12696, EC 4.1.2.17). Catalysed by L-fuculose-phosphate aldolase: fucA (Asera_08460).

The pathway described above: Pentose and glucuronate interconversions - Actinocatenispora sera
KEGG pathway aser00040
Class: Metabolism > Carbohydrate metabolism
